Phosphatidylethanolamine biosynthesis in Eudyptula minor

Class: Phospholipid metabolism. Proteins placed by automatic annotation (unreviewed entries).

Other members. Genes: PCYT2 (FQV19_0012728, A0A8J4IYM3), Pisd (FQV19_0010572, A0A8J4NK38)
